2-deoxy-D-ribose 1-phosphate degradation in Muriicola jejuensis

Class: Carbohydrate degradation. Proteins placed by automatic annotation (unreviewed entries).

Sub-pathway: D-glyceraldehyde 3-phosphate and acetaldehyde from 2-deoxy-alpha-D-ribose 1-phosphate
Step 2 of 2: deoxyribose-phosphate aldolase (EC 4.1.2.4). Genes: deoC (GWK09_03655, A0A6P0UD52)
  2-deoxy-D-ribose 5-phosphate = D-glyceraldehyde 3-phosphate + acetaldehyde [RHEA:12821]
